# RNA polymerase - Sphingomonas paeninsulae
KEGG pathway spha03020
Organism: Sphingomonas paeninsulae (Prokaryotes > Bacteria > Alphaproteobacteria > Sphingomonas)
The steps and any description are KEGG's general ones. This genome's genes are matched to them by orthology.
Class: Genetic Information Processing > Transcription

Genes
- rpoC (D3Y57_16860): DNA-directed RNA polymerase subunit beta' [K03046; EC 2.7.7.6]
- D3Y57_08940: DNA-directed RNA polymerase subunit alpha [K03040; EC 2.7.7.6]
- D3Y57_12745: DNA-directed RNA polymerase subunit omega [K03060; EC 2.7.7.6]
